(R)-mevalonate biosynthesis in Volvox carteri f. nagariensis

Class: Metabolic intermediate biosynthesis. Proteins placed by automatic annotation (unreviewed entries).

Sub-pathway: (R)-mevalonate from acetyl-CoA
Step 2 of 3: hydroxymethylglutaryl-CoA synthase (EC 2.3.3.10). Genes: VOLCADRAFT_59473 (D8TSV1)
  acetoacetyl-CoA + acetyl-CoA + H2O = (3S)-3-hydroxy-3-methylglutaryl-CoA + CoA + H(+) [RHEA:10188]
